Organism: Quercus lobata
Source: MapMan bin assignment (PLAZA 5.0)

Genes assigned to this bin (2):
- PARP1 (poly(ADP-ribose) polymerase 2)
- PARP2 (poly(ADP-ribose) polymerase)

MapMan bin: Protein modification > ADP-ribosylation > protein ADP-ribosyltransferase (PARP)
Identifier: 18.5.1
Parent bin: Protein modification > ADP-ribosylation
